A KEGG organism pathway
Organism: Comamonas flocculans (Prokaryotes > Bacteria > Betaproteobacteria > Comamonas)
Derived from the reference map by orthology, which does not show that the pathway is active here.

## Reactions
* dTDP-glucose => dTDP-4-oxo-6-deoxy-D-glucose. dTDP-glucose <=> dTDP-4-oxo-6-deoxy-D-glucose + H2O (R06513, EC 4.2.1.46). Catalysed by dTDP-glucose 4,6-dehydratase: rfbB (FOZ74_09375).
* (S)-4-Hydroxymandelate => 4-Hydroxyphenylglyoxylate. (S)-4-Hydroxymandelate + Oxygen <=> 4-Hydroxyphenylglyoxylate + Hydrogen peroxide (R06633, EC 1.1.3.46). Catalysed by 4-hydroxymandelate oxidase: FOZ74_09250.

This pathway is Biosynthesis of vancomycin group antibiotics - Comamonas flocculans.
KEGG pathway cof01055
Class: Metabolism > Metabolism of terpenoids and polyketides
